A KEGG organism pathway
Organism: Thiothrix lacustris (Prokaryotes > Bacteria > other Gammaproteobacteria > Thiothrix)
Derived from the reference map by orthology, which does not show that the pathway is active here.

Reaction sequence 1
Step 1: D-Fructose 6-phosphate <=> D-Mannose 6-phosphate. D-Mannose 6-phosphate <=> D-Fructose 6-phosphate (R00772, EC 5.3.1.8). Catalysed by mannose-1-phosphate guanylyltransferase / mannose-6-phosphate isomerase: RCF98_06640.
Step 2: D-Mannose 6-phosphate <=> D-Mannose 1-phosphate (R01818, EC 5.4.2.8). Catalysed by phosphomannomutase: cpsG (RCF98_12655); phosphomannomutase / phosphoglucomutase: RCF98_01140.
Step 3: D-Mannose 1-phosphate => GDP-mannose. GTP + D-Mannose 1-phosphate <=> Diphosphate + GDP-mannose (R00885, EC 2.7.7.13). Catalysed by mannose-1-phosphate guanylyltransferase / mannose-6-phosphate isomerase: RCF98_06640.

Reaction sequence 2
Step 1: GDP-mannose => GDP-4-dehydro-6-deoxy-D-mannose. GDP-mannose <=> GDP-4-dehydro-6-deoxy-D-mannose + H2O (R00888, EC 4.2.1.47). Catalysed by GDPmannose 4,6-dehydratase: gmd (RCF98_06650).
Step 2: GDP-4-dehydro-6-deoxy-D-mannose => GDP-L-fucose. GDP-L-fucose + NADP+ <=> GDP-4-dehydro-6-deoxy-D-mannose + NADPH + H+ (R05692, EC 1.1.1.271). Catalysed by GDP-L-fucose synthase: RCF98_06645.

Further reactions
* D-Fructose => D-Fructose 6-phosphate. ATP + D-Fructose <=> ADP + D-Fructose 6-phosphate (R00760, EC 2.7.1.4). Catalysed by fructokinase: RCF98_05775, RCF98_06485.
* D-Fructose 6-phosphate => D-Fructose 1,6-bisphosphate. ATP + D-Fructose 6-phosphate <=> ADP + D-Fructose 1,6-bisphosphate (R00756, EC 2.7.1.11). Catalysed by ATP-dependent phosphofructokinase / diphosphate-dependent phosphofructokinase: RCF98_10710.
* D-Fructose 1,6-bisphosphate => D-Fructose 6-phosphate. D-Fructose 1,6-bisphosphate + H2O <=> D-Fructose 6-phosphate + Orthophosphate (R00762, EC 3.1.3.11). Catalysed by fructose-1,6-bisphosphatase I: RCF98_09165.
* D-Fructose 6-phosphate <=> D-Fructose 1,6-bisphosphate. Diphosphate + D-Fructose 6-phosphate <=> Orthophosphate + D-Fructose 1,6-bisphosphate (R00764, EC 2.7.1.90). Catalysed by ATP-dependent phosphofructokinase / diphosphate-dependent phosphofructokinase: RCF98_10710.
* D-Fructose 1,6-bisphosphate <=> D-Glyceraldehyde 3-phosphate. D-Fructose 1,6-bisphosphate <=> Glycerone phosphate + D-Glyceraldehyde 3-phosphate (R01068, EC 4.1.2.13). Catalysed by fructose-bisphosphate aldolase, class I: RCF98_14190; fructose-bisphosphate aldolase, class II: fba (RCF98_07505).
* D-Glyceraldehyde 3-phosphate <=> Glycerone phosphate (R01015, EC 5.3.1.1). Catalysed by triosephosphate isomerase (TIM): tpiA (RCF98_13495).
* D-Fructose 1-phosphate <=> Glycerone phosphate + D-Glyceraldehyde (R02568, EC 4.1.2.13). Catalysed by fructose-bisphosphate aldolase, class I: RCF98_14190; fructose-bisphosphate aldolase, class II: fba.

The pathway described above: Fructose and mannose metabolism - Thiothrix lacustris
KEGG pathway tlc00051
Class: Metabolism > Carbohydrate metabolism

Modules complete in this genome
* GDP-L-Fuc biosynthesis, GDP-Man => GDP-L-Fuc (M01016)
* GDP-Man biosynthesis, Fru-6P => GDP-Man (M01000)
